L-valine biosynthesis in Thermincola carboxydiphila JR

Class: Amino-acid biosynthesis. Proteins placed by automatic annotation (unreviewed entries).

Sub-pathway: L-valine from pyruvate
Step 1 of 4: acetolactate synthase (EC 2.2.1.6). Genes: TherJR_0360 (D5XAE7), TherJR_0361 (D5XAE8)
  2 pyruvate + H(+) = (2S)-2-acetolactate + CO2 [RHEA:25249]
Step 2 of 4: ketol-acid reductoisomerase (NADP(+)) (EC 1.1.1.86); ketol-acid reductoisomerase [NAD(P)(+)] (EC 1.1.1.383). Genes: ilvC (TherJR_0362, D5XAE9)
  (2R)-2,3-dihydroxy-3-methylbutanoate + NADP(+) = (2S)-2-acetolactate + NADPH + H(+) [RHEA:22068]
  (2R,3R)-2,3-dihydroxy-3-methylpentanoate + NADP(+) = (S)-2-ethyl-2-hydroxy-3-oxobutanoate + NADPH + H(+) [RHEA:13493]
Step 3 of 4: dihydroxy-acid dehydratase (EC 4.2.1.9). Genes: ilvD (TherJR_0359, D5XAE6)
  (2R,3R)-2,3-dihydroxy-3-methylpentanoate = (S)-3-methyl-2-oxopentanoate + H2O [RHEA:27694]
  (2R)-2,3-dihydroxy-3-methylbutanoate = 3-methyl-2-oxobutanoate + H2O [RHEA:24809]
Step 4 of 4: branched-chain-amino-acid transaminase (EC 2.6.1.42). Genes: ilvE (TherJR_0358, D5XAE5)
  L-isoleucine + 2-oxoglutarate = (S)-3-methyl-2-oxopentanoate + L-glutamate [RHEA:24801]
  L-valine + 2-oxoglutarate = 3-methyl-2-oxobutanoate + L-glutamate [RHEA:24813]
  L-leucine + 2-oxoglutarate = 4-methyl-2-oxopentanoate + L-glutamate [RHEA:18321]
